eumelanin biosynthesis

Organism: Kalanchoe fedtschenkoi
Source: KfedtschenkoiCyc enzyme list, placed on PMN pathways by enzyme name (computationally predicted pathway/genome database)

Reaction steps:
1. L-dopachrome => 5,6-dihydroxyindole-2-carboxylate (EC 5.3.3.12; DOPACHROME-DELTA-ISOMERASE-RXN)
   enzyme: L-dopachrome tautomerase, encoded by Kaladp0024s0866, Kaladp0037s0075, Kaladp0048s0294
2. 5,6-dihydroxyindole-2-carboxylate + dioxygen + a reduced two electron carrier => indole-5,6-quinone-2-carboxylate + 2 H2O + an oxidized electron carrier (RXN-11406)
   no enzyme is linked to this step in the database
3. H+ + L-dopachrome => 5,6-dihydroxyindole + CO2 (RXN-11403; spontaneous)
4. 5,6-dihydroxyindole + dioxygen + a reduced two electron carrier => indole-5,6-quinone + 2 H2O + an oxidized electron carrier (RXN-11404)
   no enzyme is linked to this step in the database
5. indole-5,6-quinone + indole-5,6-quinone-2-carboxylate + 5,6-dihydroxyindole-2-carboxylate + 5,6-dihydroxyindole => melanochrome (RXN-11408)
   no enzyme is linked to this step in the database
   follows step 2
6. n melanochrome => eumelanin (RXN-11444)
   no enzyme is linked to this step in the database

Genes (3): Kaladp0024s0866, Kaladp0037s0075, Kaladp0048s0294

Identifier: PWY-6498
Synonyms: melanochrome biosynthesis; melanogenesis
Pathway class: Other Biosynthesis
Evidence in the reference record: computational

Summary (from the reference record of this pathway):
Summary from MetaCyc:

Eumelanin is a common type of melanin pigment, which is found in hair and skin. There are two types of eumelanin, black and brown, which differ by their pattern of polymer bonds. A small amount of black eumelanin in the absence of other pigments causes grey hair, while a small amount of brown eumelanin in the absence of other pigments causes yellow (blond) color hair.

Spectroscopic studies of the biosynthesis of eumelanin showed that it takes place in three chromophoric phases. The first phase corresponds to the formation of the red pigment L-dopachrome (λmax 475 nm) (see L-dopa and L-dopachrome biosynthesis). The second phase corresponds to a purple intermediate, which was designated melanochrome, with a broad absorption maximum at 540 nm, and the third phase is characterized by a general absorption due to eumelanin.

The oxidation of L-dopachrome to melanochrome occurs spontaneously in vitro but has been shown to be under enzymatic control in vivo. L-dopachrome is converted into two compounds - a spontaneous decarboxylation to 5,6-dihydroxyindole, and an enzymatic tautomerization to 5,6-dihydroxyindole-2-carboxylate [PMID 4031539]. Both of these products are then oxidized to quinones, which are polymerized to form melanochrome and eventually eumelanin.

In vertebrates, the pathway involves the activities of three related proteins, all members of the tyrosinase gene family: tyrosinase (HS01248), tyrosinase-related protein 1 (G-11989) and tyrosinase-related protein 2 (G-11991).

The enzymatic activities of tyrosinase and tyrosinase-related protein 2 (L-dopachrome tautomerase) are well established. Tyrosinase is the initial, rate-limiting enzyme of melanogenesis, catalyzing the first two steps from L-tyrosine via L-dopa to dopaquinone, which goes through a series of spontaneous reactions yielding L-dopachrome (see L-dopa and L-dopachrome biosynthesis). Subsequently, the G-11991-encoded L-dopachrome tautomerase converts L-dopachrome into 5,6-dihydroxyindole-2-carboxylate (DHICA).

The role of the third family member, G-11989, is less clear. Despite its structural similarity to Tyr and Dct, the enzymatic function of Tyrp1 is controversial and might be species-specific [PMID 11775055]. A MONOMER-15620 (DHICA oxidase) activity has been demonstrated for the murine G-11989 protein [PMID 8027058, 7813420, 7855068], but in humans HS01248 and not TYRP1 performs this function [PMID 9758418, 11171088]. As Tyr and Tyrp1 are part of the ‘melanogenic complex’ and are known to form heterodimers, it is possible that the main function of human Tyrp1 is to stabilize tyrosinase [PMID 7787879, 9822646, 18042623].

The two products of L-dopachrome oxidation, indole-5,6-quinone and indole-5,6-quinone-2-carboxylate, polymerize to form a mixture of different dimers and trimers, known under the name melanochrome. The polymerization can be induced by the presence of certain metal ions such as Ni2+ or Zn2+, but could also be catalyzed enzymatically by tyrosinase or by peroxidases. Different routes were shown to result in the formation of different compounds. For example, studies using 5,6-dihydroxyindole as substrate found that the predominant product was the 2-2'-linked dimer 2-(5,6-dihydroxy-1H-indol-2-yl)-1H-indole-5,6-diol when metal ions were added, but the 2-4'-linked dimer 2-(5,6-dihydroxy-1H-indol-4-yl)-1H-indole-5,6-diol when tyrosinase was added. When peroxidase was added to the reaction, the 2-4'-linked dimer was still formed, but a third product, the 2-7'-linked dimer 2-(5,6-dihydroxy-1H-indol-7-yl)-1H-indole-5,6-diol was also present. Similarly, when indole-5,6-quinone-2-carboxylate was used as substrate, the predominant product was the 4-4'-linked dimer 4-(2-carboxylato-5,6-dihydroxy-1H-indol-4-yl)-5,6-dihydroxy-1H-indole-2-carboxylate when metal ions were added, but the 4-7'-linked dimer 7-(2-carboxylato-5,6-dihydroxy-1H-indol-4-yl)-5,6-dihydroxy-1H-indole-2-carboxylate when tyrosinase was added.

Defects in TYR result in various forms of albinism. Mutations in TYRP1 in mice result in brown fur, but mutations in the human gene result in a form of oculocutaneous albinism (OCA3).
